# Crtc1
Organism: Rattus norvegicus (translated from human by orthology)
Modification: phosphorylation
Evidence: text mining, prediction, high-throughput screens or automatic expansion of pathway diagrams; not curated as such by hand; the effect may be indirect
Protein name: CREB-regulated transcription coactivator 1

Proteins and sites reported downstream:
1. Akt1: Ser473 [Sparser; PMID 28515473]